Carbohydrate-active enzymes of one genome, by CAZy family (locus or protein name [GenBank protein]).
Glycoside Hydrolases (GH) in 55 proteins; GlycosylTransferases (GT) in 24 proteins; Polysaccharide Lyases (PL) in 1 proteins; Carbohydrate Esterases (CE) in 5 proteins; Auxiliary Activitys (AA) in 1 proteins; Carbohydrate-Binding Modules (CBM) in 8 proteins

GH1
  SMVRE20_03014 [BBI40628.1]
  SMVRE20_00282 [BBI37983.1]
  SMVRE20_00590 [BBI38288.1]
  SMVRE20_00537 (BglA) [BBI38235.1]
  SMVRE20_01858 (AscB) [BBI39528.1]
  SMVRE20_00031 (LacG) [BBI37732.1]
  SMVRE20_00600 [BBI38298.1]
  SMVRE20_00327 (BglH) [BBI38028.1]
  SMVRE20_01032 (BglB) [BBI38708.1]
  SMVRE20_02157 (Bglb2) [BBI39817.1]
  SMVRE20_00330 (BglA) [BBI38031.1]
GH2
  SMVRE20_01549 (LacL) [BBI39221.1]
GH4
  SMVRE20_01859 (LicH) [BBI39529.1]
  SMVRE20_00987 (MalH) [BBI38663.1]
GH13
  SMVRE20_00405 (TreC) [BBI38106.1]
  SMVRE20_01370 (MalA) [BBI39043.1]
  SMVRE20_02759 [BBI40385.1]
  SMVRE20_00326 (DexB) [BBI38027.1]
GH23
  SMVRE20_01052 [BBI38728.1]
GH28
  SMVRE20_02353 [BBI40008.1]
  SMVRE20_02347 [BBI40002.1]
GH31
  SMVRE20_02717 [BBI40343.1]
  SMVRE20_02716 [BBI40342.1]
GH32
  SMVRE20_02946 (SacA) [BBI40560.1]
  SMVRE20_02853 (Scrβ-2) [BBI40467.1]
GH36
  SMVRE20_01550 (Gala2_1) [BBI39222.1]
  SMVRE20_02948 (Gala2_2) [BBI40562.1]
GH38
  SMVRE20_03012 (MngB) [BBI40626.1]
  SMVRE20_02371 [BBI40026.1]
GH43
  SMVRE20_02214 (XsA) [BBI39873.1]
GH43+CBM91
  SMVRE20_02349 (XynB) [BBI40004.1]
GH51
  SMVRE20_02220 (Abfa2) [BBI39879.1]
  SMVRE20_02215 (AbfA) [BBI39874.1]
GH53+CBM61
  SMVRE20_00034 (GalA) [BBI37735.1]
GH65
  SMVRE20_02752 [BBI40378.1]
  SMVRE20_00367 [BBI38068.1]
GH73
  SMVRE20_01280 (Amic_2) (fragment) [BBI38953.1]
  SMVRE20_00397 [BBI38098.1]
  SMVRE20_01157 [BBI38832.1]
  SMVRE20_02675 [BBI40301.1]
GH73+CBM50
  SMVRE20_01281 (Amic_3) (fragment) [BBI38954.1]
GH73+CBM50+CBM50+CBM50+CBM50+CBM50+CBM50
  SMVRE20_02399 [BBI40054.1]
GH78
  SMVRE20_01347 [BBI39020.1]
GH85
  SMVRE20_00193 (fragment) [BBI37894.1]
GH88
  SMVRE20_02043 [BBI39709.1]
  SMVRE20_02041 [BBI39707.1]
GH92
  SMVRE20_02374 [BBI40029.1]
GH105
  SMVRE20_02354 [BBI40009.1]
  SMVRE20_00205 [BBI37906.1]
GH125
  SMVRE20_02372 [BBI40027.1]
GH154
  SMVRE20_02042 [BBI39708.1]
GH170
  SMVRE20_00619 [BBI38317.1]
  SMVRE20_01262 [BBI38935.1]
GH172
  SMVRE20_00678 [BBI38376.1]
GT1
  SMVRE20_00991 [BBI38667.1]
GT2
  SMVRE20_00875 [BBI38570.1]
  SMVRE20_00240 [BBI37941.1]
  SMVRE20_00858 [BBI38553.1]
  SMVRE20_00348 [BBI38049.1]
  SMVRE20_00872 [BBI38567.1]
  SMVRE20_00860 [BBI38555.1]
  SMVRE20_00873 [BBI38568.1]
  SMVRE20_00511 [BBI38209.1]
GT2+GT2
  SMVRE20_00870 [BBI38565.1]
GT4
  SMVRE20_00919 [BBI38614.1]
  SMVRE20_00918 [BBI38613.1]
  SMVRE20_01822 [BBI39492.1]
GT8
  SMVRE20_01447 [BBI39120.1]
  SMVRE20_01446 [BBI39119.1]
GT26
  SMVRE20_01826 (TagA) [BBI39496.1]
GT28
  SMVRE20_00765 (MurG) [BBI38462.1]
GT51
  SMVRE20_02368 (Pbp2A) [BBI40023.1]
  SMVRE20_01869 (Pbp1B) [BBI39539.1]
  SMVRE20_01291 (PonA) [BBI38964.1]
GT119
  SMVRE20_01197 (Ftsw2) [BBI38872.1]
  SMVRE20_01421 (Ftsw3) [BBI39094.1]
  SMVRE20_00516 (FtsW) [BBI38214.1]
GTnc
  SMVRE20_00859 [BBI38554.1]
PL9
  SMVRE20_00496 (Fms12) [BBI38194.1]
CE4
  SMVRE20_01940 (fragment) [BBI39607.1]
  SMVRE20_01939 (PgdA) (fragment) [BBI39606.1]
CE8
  SMVRE20_02351 (fragment) [BBI40006.1]
CE9
  SMVRE20_01144 (NagA) [BBI38819.1]
CE12
  SMVRE20_02364 [BBI40019.1]
AA10
  SMVRE20_00904 [BBI38599.1]
CBM34+GH13
  SMVRE20_01400 (NplT) [BBI39073.1]
CBM50
  SMVRE20_01225 [BBI38899.1]
  SMVRE20_01133 [BBI38809.1]
  SMVRE20_00456 [BBI38154.1]

Name of this entry: Enterococcus faecium SMVRE20.